L-methionine biosynthesis via salvage pathway in Providencia stuartii

Class: Amino-acid biosynthesis. Proteins placed by automatic annotation (unreviewed entries).

Sub-pathway: S-methyl-5-thio-alpha-D-ribose 1-phosphate from S-methyl-5'-thioadenosine (hydrolase route)
Step 1 of 2: adenosylhomocysteine nucleosidase (EC 3.2.2.9); methylthioadenosine nucleosidase (EC 3.2.2.16). Genes: mtnN (A3Q29_12360, A0A1S1HWI1)
  S-methyl-5'-thioadenosine + H2O = 5-(methylsulfanyl)-D-ribose + adenine [RHEA:13617]
  5'-deoxyadenosine + H2O = 5-deoxy-D-ribose + adenine [RHEA:29859]
  S-adenosyl-L-homocysteine + H2O = S-(5-deoxy-D-ribos-5-yl)-L-homocysteine + adenine [RHEA:17805]
